# Chromatin organisation > post-translational histone modification > histone phosphorylation

Organism: Elaeis guineensis
Source: MapMan bin assignment (PLAZA 5.0)

Chromatin organisation > post-translational histone modification > histone phosphorylation > protein kinase (MLK) (7):
p5.00_sc00001_p0149, p5.00_sc00036_p0102, p5.00_sc00059_p0047, p5.00_sc00133_p0055, p5.00_sc00135_p0010, p5.00_sc00310_p0021, p5.00_sc00777_p0001

Chromatin organisation > post-translational histone modification > histone phosphorylation > protein kinase (Haspin) (1):
- p5.00_sc00188_p0013

Identifier: 12.3.5
Parent bin: Chromatin organisation > post-translational histone modification
Child terms with annotated genes: Chromatin organisation > post-translational histone modification > histone phosphorylation > protein kinase (MLK) (7); Chromatin organisation > post-translational histone modification > histone phosphorylation > protein kinase (Haspin) (1)
